Pentose phosphate pathway - Aeromonas media
KEGG pathway amed00030
Organism: Aeromonas media (Prokaryotes > Bacteria > other Gammaproteobacteria > Aeromonas)
Derived from the reference map by orthology, which does not show that the pathway is active here.
Only part of this genome's gene assignments is listed here.
Class: Metabolism > Carbohydrate metabolism

[Pentose phosphate pathway, non-oxidative phase, fructose-6P => ribose-5P (module M00007, complete in this genome)]
1) D-Fructose 6-phosphate + D-Glyceraldehyde 3-phosphate <=> D-Erythrose 4-phosphate + D-Xylulose 5-phosphate (R01067, EC 2.2.1.1). Catalysed by transketolase: B224_1074.
2) D-Erythrose 4-phosphate + D-Fructose 6-phosphate <=> Sedoheptulose 7-phosphate + D-Glyceraldehyde 3-phosphate. Sedoheptulose 7-phosphate + D-Glyceraldehyde 3-phosphate <=> D-Erythrose 4-phosphate + D-Fructose 6-phosphate (R08575, EC 2.2.1.2). Catalysed by transaldolase: B224_1058.
3) Sedoheptulose 7-phosphate + D-Glyceraldehyde 3-phosphate <=> D-Ribose 5-phosphate + D-Xylulose 5-phosphate (R01641, EC 2.2.1.1). Catalysed by transketolase: B224_1074.
4) D-Xylulose 5-phosphate <=> D-Ribulose 5-phosphate. D-Ribulose 5-phosphate <=> D-Xylulose 5-phosphate (R01529, EC 5.1.3.1). Catalysed by ribulose-phosphate 3-epimerase: B224_0891.
5) D-Ribulose 5-phosphate <=> D-Ribose 5-phosphate. D-Ribose 5-phosphate <=> D-Ribulose 5-phosphate (R01056, EC 5.3.1.6). Catalysed by ribose 5-phosphate isomerase A: B224_3018.

[Pentose phosphate pathway (Pentose phosphate cycle) (module M00004, partly present)]
1) beta-D-Glucose 6-phosphate => D-Glucono-1,5-lactone 6-phosphate. Reaction R02736 or R10907.
2) D-Glucono-1,5-lactone 6-phosphate => 6-Phospho-D-gluconate. D-Glucono-1,5-lactone 6-phosphate + H2O <=> 6-Phospho-D-gluconate (R02035, EC 3.1.1.31). Catalysed by 6-phosphogluconolactonase: B224_1224.
3) 6-Phospho-D-gluconate => D-Ribulose 5-phosphate. Reaction R01528 or R10221.
4) D-Ribulose 5-phosphate <=> D-Xylulose 5-phosphate. Reaction R01529 (B224_0891), as in step 4 of module M00007.
5) From the product of step 3: D-Ribulose 5-phosphate <=> D-Ribose 5-phosphate. Reaction R01056 (B224_3018), as in step 5 of module M00007.
6) D-Ribose 5-phosphate + D-Xylulose 5-phosphate <=> Sedoheptulose 7-phosphate + D-Glyceraldehyde 3-phosphate. Reaction R01641 (B224_1074), as in step 3 of module M00007.
7) Sedoheptulose 7-phosphate + D-Glyceraldehyde 3-phosphate <=> D-Erythrose 4-phosphate + D-Fructose 6-phosphate. Reaction R08575 (B224_1058), as in step 2 of module M00007.
8) D-Erythrose 4-phosphate + D-Xylulose 5-phosphate <=> D-Fructose 6-phosphate + D-Glyceraldehyde 3-phosphate. Reaction R01067 (B224_1074), as in step 1 of module M00007.
9) D-Fructose 6-phosphate <=> alpha-D-Glucose 6-phosphate. alpha-D-Glucose 6-phosphate <=> D-Fructose 6-phosphate (R13199, EC 5.3.1.9). Catalysed by glucose-6-phosphate isomerase: B224_5260.
10) alpha-D-Glucose 6-phosphate <=> beta-D-Glucose 6-phosphate (R02739, EC 5.3.1.9). Catalysed by glucose-6-phosphate isomerase: B224_5260.

[Formaldehyde assimilation, ribulose monophosphate pathway (module M00345, partly present)]
1) D-Ribulose 5-phosphate + Formaldehyde <=> D-arabino-Hex-3-ulose 6-phosphate. Reaction R05338.
2) D-arabino-Hex-3-ulose 6-phosphate <=> D-Fructose 6-phosphate (R05339, EC 5.3.1.27). Catalysed by 6-phospho-3-hexuloisomerase: B224_3863.
3) D-Fructose 6-phosphate => D-Fructose 1,6-bisphosphate. ATP + D-Fructose 6-phosphate <=> ADP + D-Fructose 1,6-bisphosphate (R00756, EC 2.7.1.11). Catalysed by 6-phosphofructokinase 1: B224_2440.
4) D-Fructose 1,6-bisphosphate <=> D-Glyceraldehyde 3-phosphate. D-Fructose 1,6-bisphosphate <=> Glycerone phosphate + D-Glyceraldehyde 3-phosphate (R01068, EC 4.1.2.13). Catalysed by fructose-bisphosphate aldolase, class II: B224_0365.

[Entner-Doudoroff pathway, glucose-6P => glyceraldehyde-3P + pyruvate (module M00008, partly present)]
1) beta-D-Glucose 6-phosphate => D-Glucono-1,5-lactone 6-phosphate. Reaction R02736.
2) D-Glucono-1,5-lactone 6-phosphate => 6-Phospho-D-gluconate. Reaction R02035 (B224_1224), as in step 2 of module M00004.
3) 6-Phospho-D-gluconate => 2-Dehydro-3-deoxy-6-phospho-D-gluconate. 6-Phospho-D-gluconate <=> 2-Dehydro-3-deoxy-6-phospho-D-gluconate + H2O (R02036, EC 4.2.1.12). Catalysed by phosphogluconate dehydratase: B224_5526.
4) 2-Dehydro-3-deoxy-6-phospho-D-gluconate <=> D-Glyceraldehyde 3-phosphate + Pyruvate (R05605, EC 4.1.2.14). Catalysed by 2-dehydro-3-deoxyphosphogluconate aldolase / (4S)-4-hydroxy-2-oxoglutarate aldolase: B224_5527.

[Further reactions]
D-Ribose 5-phosphate <=> 5-Phospho-alpha-D-ribose 1-diphosphate. ATP + D-Ribose 5-phosphate <=> AMP + 5-Phospho-alpha-D-ribose 1-diphosphate (R01049, EC 2.7.6.1). Catalysed by ribose-phosphate pyrophosphokinase: B224_1038.
D-Fructose 1,6-bisphosphate => D-Fructose 6-phosphate. D-Fructose 1,6-bisphosphate + H2O <=> D-Fructose 6-phosphate + Orthophosphate (R00762, EC 3.1.3.11). Catalysed by fructose-1,6-bisphosphatase II: B224_5972; fructose-1,6-bisphosphatase I: B224_2586.
alpha-D-Glucose 6-phosphate <=> beta-D-Fructose 6-phosphate (R02740, EC 5.3.1.9). Catalysed by glucose-6-phosphate isomerase: B224_5260.
D-Gluconic acid => 6-Phospho-D-gluconate. ATP + D-Gluconic acid <=> ADP + 6-Phospho-D-gluconate (R01737, EC 2.7.1.12). Catalysed by gluconokinase: B224_5525.
D-Ribose <=> D-Ribose 5-phosphate. ATP + D-Ribose <=> ADP + D-Ribose 5-phosphate (R01051, EC 2.7.1.15). Catalysed by ribokinase: B224_2354.
alpha-D-Ribose 1-phosphate <=> D-Ribose 5-phosphate (R01057, EC 5.4.2.2, 5.4.2.7). Catalysed by phosphoglucomutase: B224_3643; phosphopentomutase: B224_4658.
2-Deoxy-D-ribose 1-phosphate <=> 2-Deoxy-D-ribose 5-phosphate (R02749, EC 5.4.2.7). Catalysed by phosphopentomutase: B224_4658.
2-Deoxy-D-ribose 5-phosphate <=> D-Glyceraldehyde 3-phosphate. 2-Deoxy-D-ribose 5-phosphate <=> D-Glyceraldehyde 3-phosphate + Acetaldehyde (R01066, EC 4.1.2.4). Catalysed by deoxyribose-phosphate aldolase: B224_4661.
Deoxyribose <=> 2-Deoxy-D-ribose 5-phosphate. 2-Deoxy-D-ribose 5-phosphate + ADP <=> Deoxyribose + ATP (R02750, EC 2.7.1.15). Catalysed by ribokinase: B224_2354.

[Modules complete in this genome]
PRPP biosynthesis, ribose-5P => PRPP (M00005)
Pentose phosphate pathway, non-oxidative phase, fructose-6P => ribose-5P (M00007)
